# Styrene degradation - Fusobacterium varium
KEGG pathway fva00643
Organism: Fusobacterium varium (Prokaryotes > Bacteria > Fusobacteriota > Fusobacterium)
Projected from a reference pathway through KEGG orthologs, so not all of it need apply to this organism.
Class: Metabolism > Xenobiotics biodegradation and metabolism

Reactions:
  Lactoyl-CoA => (S)-Lactate. Lactoyl-CoA + Acetate <=> (S)-Lactate + Acetyl-CoA (R05508, EC 2.8.3.1). Catalysed by propionate CoA-transferase: FV113G1_26860.
  Acrylamide => Acrylic acid. Acrylic acid + Ammonia <=> Acrylamide + H2O (R05551, EC 3.5.1.4). Catalysed by amidase: FV113G1_33720.
  2-Phenylacetamide => Phenylacetic acid. 2-Phenylacetamide + H2O <=> Phenylacetic acid + Ammonia (R02540, EC 3.5.1.4). Catalysed by amidase: FV113G1_33720.
  Phenylacetonitrile => Phenylacetic acid. Phenylacetonitrile + 2 H2O <=> Phenylacetic acid + Ammonia (R07855, EC 3.5.5.1). Catalysed by nitrilase: FV113G1_30960.
